# Oxidative phosphorylation - Neodiprion virginianus
KEGG pathway nvg00190
Organism: Neodiprion virginianus (Eukaryotes > Animals > Insects > Hymenoptera)
Derived from the reference map by orthology, which does not show that the pathway is active here.
Only part of this genome's gene assignments is listed here.
Class: Metabolism > Energy metabolism

Reactions:
  Succinate + Quinone => Fumarate + Hydroquinone. Quinone + Succinate <=> Hydroquinone + Fumarate (R02164, EC 1.3.5.1). Catalysed by succinate dehydrogenase (ubiquinone) cytochrome b560 subunit: 124303210; succinate dehydrogenase (ubiquinone) membrane anchor subunit: SdhD (124303718).
  Ubiquinone + NADH + H+ => Ubiquinol + NAD+. Ubiquinone + NADH + H+ + 4 H+ <=> Ubiquinol + NAD+ + 4 H+ (R11945, EC 7.1.1.2). Catalysed by NADH-ubiquinone oxidoreductase chain 5: 124298710; NADH dehydrogenase (ubiquinone) Fe-S protein 1: ND-75 (124301987); NADH dehydrogenase (ubiquinone) Fe-S protein 3: ND-30 (124298314); NADH dehydrogenase (ubiquinone) Fe-S protein 7: 124305793; NADH dehydrogenase (ubiquinone) Fe-S protein 8: ND-23 (124300589); NADH dehydrogenase (ubiquinone) flavoprotein 1: ND-51 (124306133); NADH dehydrogenase (ubiquinone) flavoprotein 2: ND-24 (124307381).

Other genes on the map:
  124299109: LOW QUALITY PROTEIN: cytochrome b-like [K00412]
  124299110: LOW QUALITY PROTEIN: cytochrome b-like [K00412]
  124309799: LOW QUALITY PROTEIN: cytochrome b-like [K00412]
  Cyt-c1 (124309571): ubiquinol-cytochrome c reductase cytochrome c1 subunit [K00413]
  UQCR-C2 (124308792): ubiquinol-cytochrome c reductase core subunit 2 [K00415]
  124306503: ubiquinol-cytochrome c reductase subunit 7 [K00417]
  UQCR-Q (124304992): ubiquinol-cytochrome c reductase subunit 8 [K00418]
  ox (124300909): ubiquinol-cytochrome c reductase subunit 9 [K00419]
  ATPsynB (124308518): F-type H+-transporting ATPase subunit b [K02127]
  ATPsynC (124309304): F-type H+-transporting ATPase subunit c [K02128]
  ATPsynE (124305129): F-type H+-transporting ATPase subunit e [K02129]
  ATPsynF (124302234): F-type H+-transporting ATPase subunit f [K02130]
  ATPsynCF6 (124303800): F-type H+-transporting ATPase subunit 6 [K02131]
  blw (124305376): F-type H+-transporting ATPase subunit alpha [K02132]
  ATPsynbeta (124303665): F-type H+-transporting ATPase subunit beta [K02133; EC 7.1.2.2]
  ATPsyndelta (124310374): F-type H+-transporting ATPase subunit delta [K02134]
  124309336: F-type H+-transporting ATPase subunit epsilon [K02135]
  ATPsyngamma (124302048): F-type H+-transporting ATPase subunit gamma [K02136]
  ATPsynO (124303414): F-type H+-transporting ATPase subunit O [K02137]
  124299029: F-type H+-transporting ATPase subunit d [K02138]
  124300117: F-type H+-transporting ATPase subunit g [K02140]
  VhaSFD (124310388): V-type H+-transporting ATPase subunit H [K02144]
  124304315: V-type proton ATPase catalytic subunit A-like [K02145; EC 7.1.2.2]
  124307739: V-type proton ATPase catalytic subunit A [K02145; EC 7.1.2.2]
  VhaAC39-1 (124297502): V-type H+-transporting ATPase subunit d [K02146]
  Vha55 (124300538): V-type H+-transporting ATPase subunit B [K02147]
  Vha44 (124310503): V-type H+-transporting ATPase subunit C [K02148]
  Vha36-1 (124307383): V-type proton ATPase subunit D [K02149]
  Vha26 (124303125): V-type H+-transporting ATPase subunit E [K02150]
  Vha14-1 (124301267): V-type H+-transporting ATPase subunit F [K02151]
  Vha13 (124300094): V-type H+-transporting ATPase subunit G [K02152]
  124305891: V-type H+-transporting ATPase subunit e [K02153]
  Vha16 (124307049): V-type H+-transporting ATPase 16kDa proteolipid subunit [K02155]
  124298696: LOW QUALITY PROTEIN: cytochrome c oxidase subunit 1-like [K02256; EC 7.1.1.9]
  124299111: LOW QUALITY PROTEIN: cytochrome c oxidase subunit 1-like [K02256; EC 7.1.1.9]
  124299112: LOW QUALITY PROTEIN: cytochrome c oxidase subunit 1-like [K02256; EC 7.1.1.9]
  Cox10 (124303707): heme o synthase [K02257; EC 2.5.1.141]
  Cox11 (124300362): cytochrome c oxidase assembly protein subunit 11 [K02258]
  124307116: heme a synthase [K02259; EC 1.17.99.9]
  124306994: cytochrome c oxidase subunit 2 [K02261]
  124305781: cytochrome c oxidase subunit 4 isoform 1, mitochondrial-like [K02263]
  COX5A (124306226): cytochrome c oxidase subunit 5a [K02264]
  124298480: cytochrome c oxidase subunit 5b [K02265]
  124305911: cytochrome c oxidase subunit 6a [K02266]
  COX6B (124300183): cytochrome c oxidase subunit 6b [K02267]
  Cox6c (124298655): cytochrome c oxidase subunit 6c [K02268]
  COX7C (124303885): cytochrome c oxidase subunit 7c [K02272]
  124304659: V-type H+-transporting ATPase 21kDa proteolipid subunit [K03661]
  124308617: V-type H+-transporting ATPase S1 subunit [K03662]
  ND-18 (124297237): NADH dehydrogenase (ubiquinone) Fe-S protein 4 [K03937]
  ND-15 (124310276): NADH dehydrogenase (ubiquinone) Fe-S protein 5 [K03938]
  ND-13A (124297307): NADH dehydrogenase (ubiquinone) Fe-S protein 6 [K03939]
  ND-MWFE (124297989): NADH dehydrogenase (ubiquinone) 1 alpha subcomplex subunit 1 [K03945]
  ND-B8 (124305408): NADH dehydrogenase (ubiquinone) 1 alpha subcomplex subunit 2 [K03946]
  ND-MLRQ (124310122): NADH dehydrogenase (ubiquinone) 1 alpha subcomplex subunit 4 [K03948]
  ND-13B (124297741): NADH dehydrogenase (ubiquinone) 1 alpha subcomplex subunit 5 [K03949]
  ND-B14 (124296967): NADH dehydrogenase (ubiquinone) 1 alpha subcomplex subunit 6 [K03950]
  124300603: NADH dehydrogenase (ubiquinone) 1 alpha subcomplex subunit 7 [K03951]
  ND-19 (124301960): NADH dehydrogenase (ubiquinone) 1 alpha subcomplex subunit 8 [K03952]
  ND-39 (124308229): NADH dehydrogenase (ubiquinone) 1 alpha subcomplex subunit 9 [K03953]
  ND-42 (124303035): NADH dehydrogenase (ubiquinone) 1 alpha subcomplex subunit 10 [K03954]
  ND-ACP (124305910): NADH dehydrogenase (ubiquinone) 1 alpha/beta subcomplex 1, acyl-carrier protein [K03955]
  ND-B14.7 (124305735): NADH dehydrogenase (ubiquinone) 1 alpha subcomplex subunit 11 [K03956]
  ND-MNLL (124296902): NADH dehydrogenase (ubiquinone) 1 beta subcomplex subunit 1 [K03957]
  ND-B15 (124303256): NADH dehydrogenase (ubiquinone) 1 beta subcomplex subunit 4 [K03960]
  ND-SGDH (124303810): NADH dehydrogenase (ubiquinone) 1 beta subcomplex subunit 5 [K03961]
  ND-B17 (124303426): NADH dehydrogenase (ubiquinone) 1 beta subcomplex subunit 6 [K03962]
  ND-B18 (124302791): NADH dehydrogenase (ubiquinone) 1 beta subcomplex subunit 7 [K03963]
  ND-ASHI (124300755): NADH dehydrogenase (ubiquinone) 1 beta subcomplex subunit 8 [K03964]
  ND-B22 (124306851): NADH dehydrogenase (ubiquinone) 1 beta subcomplex subunit 9 [K03965]
  ND-PDSW (124302314): NADH dehydrogenase (ubiquinone) 1 beta subcomplex subunit 10 [K03966]
  ND-B14.5B (124301221): NADH dehydrogenase (ubiquinone) 1 subunit C2 [K03968]
  124308120: cytochrome c-1-like [K08738]
  NP15.6 (124302815): NADH dehydrogenase (ubiquinone) 1 beta subcomplex subunit 11 [K11351]
  ND-B17.2 (124302552): NADH dehydrogenase (ubiquinone) 1 alpha subcomplex subunit 12 [K11352]
  ND-B16.6 (124301103): NADH dehydrogenase (ubiquinone) 1 alpha subcomplex subunit 13 [K11353]
  Nurf-38 (124301895): nucleosome-remodeling factor 38 kDa subunit [K11726; EC 3.6.1.1]

Modules complete in this genome:
  NADH dehydrogenase (ubiquinone) Fe-S protein/flavoprotein complex, mitochondria (M00143)
  Cytochrome bc1 complex respiratory unit (M00151)
  V-type ATPase, eukaryotes (M00160)
